One subsystem of EMBL GEMs Lactobacillus cacaonum DSM 21116, a genome-scale metabolic model of Lactobacillus cacaonum DSM 21116: 4 reactions and 2 genes.
The model file names no subsystems; reactions are grouped by the subsystem or pathway that their identifiers have in BiGG, VMH, KEGG or MetaCyc, so a group may be only a fragment of its pathway.

reaction | equation | compartment | EC | gene rule | PMID
Hydroxymethylpyrimidine kinase (CTP) | 4-Amino-5-hydroxymethyl-2-methylpyrimidine + CTP -> 4-Amino-2-methyl-5-phosphomethylpyrimidine + CDP + H+ | cytosol | - | WP_057828547.1 | -
Hydroxymethylpyrimidine kinase (UTP) | 4-Amino-5-hydroxymethyl-2-methylpyrimidine + UTP -> 4-Amino-2-methyl-5-phosphomethylpyrimidine + H+ + UDP | cytosol | - | WP_057828547.1 | -
Hydroxymethylpyrimidine kinase (GTP) | 4-Amino-5-hydroxymethyl-2-methylpyrimidine + GTP -> 4-Amino-2-methyl-5-phosphomethylpyrimidine + GDP + H+ | cytosol | - | WP_057828547.1 | -
Phosphopantothenate-cysteine ligase | D-4'-Phosphopantothenate + CTP + L-Cysteine -> N-((R)-4-Phosphopantothenoyl)-L-cysteine + CDP + H+ + Phosphate | cytosol | 6.3.2.5 | WP_057828916.1 | -

Subsystem: Vitamins and Cofactor Biosynthesis